MapMan bin: Protein translocation > nucleus > nucleocytoplasmic transport > nuclear pore complex (NPC) > outer ring > scaffold nucleoporin (NUP107)
Species: Medicago truncatula
Database: MapMan bin assignment (PLAZA 5.0)
Identifier: 23.5.1.1.1.2
Parent bin: Protein translocation > nucleus > nucleocytoplasmic transport > nuclear pore complex (NPC) > outer ring

Genes assigned to this bin (1):
- Medtr8g022010
